EMBL GEMs Amphibacillus xylanus NBRC 15112: Inorganic Ion Transport and Metabolism
Organism: Amphibacillus xylanus NBRC 15112
19 reactions and 5 genes.
The model file names no subsystems; reactions are grouped by the subsystem or pathway that their identifiers have in BiGG, VMH, KEGG or MetaCyc, so a group may be only a fragment of its pathway.

1. Chloride transport out via proton antiport (2:1) (periplasm) (CLt3_2pp)
   H+ [cytosol] + 2 Chloride [periplasm] => 2 Chloride [cytosol] + H+ [periplasm]

2. Iron (II) transport via ABC system (periplasm) (FE2abcpp)
   ATP [cytosol] + H2O [cytosol] + Fe2+ [periplasm] => ADP [cytosol] + Fe2+ [cytosol] + H+ [cytosol] + Phosphate [cytosol]
   Genes: WP_015011108.1

3. Iron (+2) transport in via permease (no H+) (FE2tpp)
   Fe2+ [periplasm] => Fe2+ [cytosol]
   Genes: WP_015010858.1

4. Iron (III) transport via ABC system (periplasm to cytoplasm) (FE3abcpp), EC 3.6.3.30
   ATP [cytosol] + H2O [cytosol] + Fe3+ [periplasm] => ADP [cytosol] + Fe3+ [cytosol] + H+ [cytosol] + Phosphate [cytosol]

5. Mercury (Hg+2) ABC transporter (periplasm) (HG2abcpp)
   ATP [cytosol] + H2O [cytosol] + Hg2+ [cytosol] => ADP [cytosol] + H+ [cytosol] + Phosphate [cytosol] + Hg2+ [periplasm]
   Genes: WP_015008899.1

6. Magnesium (Mg+2) ABC transporter (ubtake, periplasm) (MG2uabcpp), EC 3.6.3.2
   ATP [cytosol] + H2O [cytosol] + Magnesium [periplasm] => ADP [cytosol] + H+ [cytosol] + Magnesium [cytosol] + Phosphate [cytosol]
   Genes: WP_015008832.1 or WP_015010597.1

7. Manganese transport in via permease (no H+) (MN2tpp)
   Mn2+ [periplasm] => Mn2+ [cytosol]
   Genes: WP_015010858.1

8. Ammonia reversible transport (periplasm) (NH4tpp)
   Ammonium [periplasm] <=> Ammonium [cytosol]
   Genes: none (spontaneous)

9. Nickle (Ni+2) ABC transporter (periplasm) (NI2abcpp), EC 3.6.3.24
   ATP [cytosol] + H2O [cytosol] + Nickel [cytosol] => ADP [cytosol] + H+ [cytosol] + Phosphate [cytosol] + Nickel [periplasm]
   Genes: WP_015008899.1

10. Nitrate transport in via nitrite antiport (periplasm) (NO3t7pp)
   Nitrite [cytosol] + Nitrate [periplasm] => Nitrate [cytosol] + Nitrite [periplasm]

11. Sulfate transport via ABC system (periplasm) (SULabcpp), EC 3.6.3.25
   ATP [cytosol] + H2O [cytosol] + Sulfate [periplasm] => ADP [cytosol] + H+ [cytosol] + Phosphate [cytosol] + Sulfate [cytosol]

12. Cadmium (Cd+2) ABC transporter (periplasm) (CD2abcpp), EC 3.6.3.46
   ATP [cytosol] + Cadmium [cytosol] + H2O [cytosol] => ADP [cytosol] + H+ [cytosol] + Phosphate [cytosol] + Cadmium [periplasm]
   Genes: WP_015008899.1

13. Cadmium (+2) transport in via permease (no H+) (CD2tpp)
   Cadmium [periplasm] => Cadmium [cytosol]
   Genes: WP_015010858.1

14. Cobalt (Co+2) ABC transporter (periplasm) (COBALT2abcpp)
   ATP [cytosol] + Co2+ [cytosol] + H2O [cytosol] => ADP [cytosol] + H+ [cytosol] + Phosphate [cytosol] + Co2+ [periplasm]
   Genes: WP_015008899.1

15. Cobalt transport in via permease (no H+) (COBALT2tpp)
   Co2+ [periplasm] => Co2+ [cytosol]
   Genes: WP_015010858.1

16. Copper (Cu+2) ABC transporter (periplasm) (CU2abcpp), EC 3.6.3.4
   ATP [cytosol] + Cu2+ [cytosol] + H2O [cytosol] => ADP [cytosol] + H+ [cytosol] + Phosphate [cytosol] + Cu2+ [periplasm]
   Genes: WP_015008899.1

17. Copper transport in via permease (no H+) (CU2tpp)
   Cu2+ [periplasm] => Cu2+ [cytosol]
   Genes: WP_015010858.1

18. Zinc (Zn+2) ABC transporter, efflux (periplasm) (ZN2abcpp), EC 3.6.3.5
   ATP [cytosol] + H2O [cytosol] + Zinc [cytosol] => ADP [cytosol] + H+ [cytosol] + Phosphate [cytosol] + Zinc [periplasm]
   Genes: WP_015008899.1

19. Zinc transport in via permease (no H+) (ZN2tpp)
   Zinc [periplasm] => Zinc [cytosol]
   Genes: WP_015010858.1